A KEGG organism pathway
Organism: Perognathus longimembris pacificus (Pacific pocket mouse) (Eukaryotes > Animals > Mammals > Rodents)
Derived from the reference map by orthology, which does not show that the pathway is active here.

## Interactions and regulation (reference wiring, genes placed by orthology)
Ngf activates Ntrk1 and Ngfr by binding.
Ntrk1 activates Kidins220, Sh2b2, Sh2b1/Sh2b3, Shc1 group (Shc1, Shc2, Shc3, Shc4) and Irs1 by phosphorylation.
Ntrk1 activates Frs2 and Plcg1/Plcg2.
Ntrk1 binds Grb2, Abl1 and Matk.
Frs2 binds Crkl/Crk.
Crkl/Crk binds Rapgef1.
Rapgef1 activates Rap1a/Rap1b/125345750 [RAP1B].
Rap1a/Rap1b/125345750 [RAP1B] activates Braf.
Braf activates Map2k1/Map2k2.
Map2k1/Map2k2 activates Mapk3/Mapk1 by phosphorylation.
Mapk3/Mapk1 activates Rps6ka6 group (Rps6ka6, Rps6ka3, Rps6ka1, 125357612 [RPS6KA], 125357613 [RPS6KA]) and Rps6ka5 by phosphorylation.
Mapk3/Mapk1 inhibits Hras/Kras/Nras by phosphorylation.
Hras/Kras/Nras activates Raf1/Braf and Pik3r2 group (Pik3r2, Pik3r3, Pik3r1, Pik3cb, Pik3ca, Pik3cd).
Hras/Kras/Nras indirectly activates Map3k3.
Hras/Kras/Nras indirectly activates Mapk13 group (Mapk13, Mapk14, Mapk11, Mapk12) by phosphorylation.
Map3k3 activates Map2k5 by phosphorylation.
Map2k5 activates Mapk7 by phosphorylation.
Mapk7 activates Rps6ka6 group by phosphorylation.
Rps6ka6 group activates Atf4 by phosphorylation.
Rps6ka6 group inhibits Hras/Kras/Nras by phosphorylation.
Atf4 induces expression of Bcl2.
Raf1/Braf activates Map2k1/Map2k2 by phosphorylation.
Mapk13 group activates Mapkapk2 by phosphorylation.
Mapkapk2 activates Atf4.
Pik3r2 group activates Akt2 group (Akt2, Akt3, Akt1, 125363440 [AKT]) and Pdpk1 via Phosphatidylinositol-3,4,5-trisphosphate.
Pdpk1 activates Akt2 group.
Akt2 group indirectly phosphorylates Nfkbib/Nfkbia/Nfkbie.
Akt2 group inhibits Foxo3, Bad and Gsk3b by phosphorylation.
Foxo3 induces expression of Faslg.
Nfkbib/Nfkbia/Nfkbie dissociates from Nfkb1/Rela.
Rps6ka5 activates Atf4 by phosphorylation.
Kidins220 binds Crkl/Crk.
Sh2b1/Sh2b3 binds Grb2.
Grb2 binds Sos1/Sos2 and Ptpn11.
Ptpn11 binds Pik3r2 group.
Sos1/Sos2 activates Hras/Kras/Nras.
Sh2b2 binds Grb2.
Irs1 activates Pik3r2 group.
Shc1 group binds Gab1 and Grb2.
Gab1 binds Pik3r2 group.
Plcg1/Plcg2 activates Prkcd via Diacylglycerol.
Plcg1/Plcg2 activates Calml4 group (Calml4, Calml6, Calm2, Calm1, Calm3, 125341302 [CALM], 125343731 [CALM], 125344942 [CALM], 125353096 [CALM], 125367238 [CALM]) via Calcium cation.
Calml4 group activates Camk2a group (Camk2a, Camk2d, Camk2g, Camk2b, Camk4, 125345128 [CAMK2]).
Camk2a group indirectly activates Atf4.
Prkcd activates Map2k1/Map2k2.
Ngfr binds Arhgdig/Arhgdia, Prdm4, Maged1, Traf6, Znf274, Ripk2, Irak1 group (Irak1, Irak2, Irak3, Irak4) and Sort1.
Ngfr inhibits Rhoa/125347858 [RHOA]/125367464 [RHOA].
Ngfr activates Cdc42/125345861 [CDC42], Rac1/125343037 [RAC1] and Bex5.
Ngfr inhibits Pik3r2 group via N-Acylsphingosine.
Arhgdig/Arhgdia activates Rhoa/125347858 [RHOA]/125367464 [RHOA].
Traf6 ubiquitinates Znf274.
Traf6 activates Mapk9/Mapk8/Mapk10.
Mapk9/Mapk8/Mapk10 activates Jun and Tp53.
Tp53 activates Bax.
Bex5 binds Ywhae group (Ywhae, 125344870 [YWHAE], 125345592 [YWHAE], 125345599 [YWHAE], 125366748 [YWHAE], 125367231 [YWHAE]).
Rac1/125343037 [RAC1] activates Map3k1 and Map3k5.
Map3k5 activates Map2k7.
Map2k7 activates Mapk9/Mapk8/Mapk10.
Map3k1 activates Map2k7.
Cdc42/125345861 [CDC42] activates Map3k1 and Map3k5.
Bdnf activates Ntrk2 and Ngfr by binding.
Ntrk2 activates Sh2b2, Sh2b1/Sh2b3, Shc1 group and Irs1 by phosphorylation.
Ntrk2 binds Grb2, Abl1 and Matk.
Ntrk2 activates Plcg1/Plcg2.
Ntf4 activates Ntrk2 and Ngfr by binding.
Ntrk3 activates Sh2b2, Sh2b1/Sh2b3, Shc1 group and Irs1 by phosphorylation.
Ntrk3 binds Grb2, Abl1 and Matk.
Ntrk3 activates Plcg1/Plcg2.
125354431 [TP73]/125354486 [TP73] inhibits Tp53.
The complex of Irak1 group + Traf6 indirectly activates Ikbkb.
Ikbkb phosphorylates Nfkbib/Nfkbia/Nfkbie.

## Genes
Pik3cb (125342393): phosphatidylinositol 4,5-bisphosphate 3-kinase catalytic subunit beta isoform [K00922; EC 2.7.1.153]
Pik3ca (125351954): phosphatidylinositol 4,5-bisphosphate 3-kinase catalytic subunit alpha isoform [K00922; EC 2.7.1.153]
Pik3cd (125354550): LOW QUALITY PROTEIN: phosphatidylinositol 4,5-bisphosphate 3-kinase catalytic subunit delta isoform [K00922; EC 2.7.1.153]
Plcg1 (125353663): 1-phosphatidylinositol 4,5-bisphosphate phosphodiesterase gamma-1 isoform X1 [K01116; EC 3.1.4.11]
Bad (125362685): bcl2-associated agonist of cell death isoform X1 [K02158]
Bax (125338870): apoptosis regulator BAX [K02159]
Bcl2 (125363906): apoptosis regulator Bcl-2 isoform X1 [K02161]
Calml4 (125338749): calmodulin-like protein 4 isoform X1 [K02183]
125341302: calmodulin-alpha-like [K02183]
125343731: calmodulin-like [K02183]
125344942: calmodulin-alpha-like [K02183]
125353096: calmodulin-1-like [K02183]
Calml6 (125354420): LOW QUALITY PROTEIN: calmodulin-like protein 6 [K02183]
Calm2 (125356469): calmodulin-2 [K02183]
Calm1 (125363070): calmodulin-1 [K02183]
125367238: calmodulin-4-like [K02183]
Calm3 (125368360): calmodulin-3 [K02183]
Nfkb1 (125341680): nuclear factor NF-kappa-B p105 subunit isoform X1 [K02580]
Nfkbib (125338829): NF-kappa-B inhibitor beta [K02581]
Ngf (125355459): beta-nerve growth factor isoform X1 [K02582]
Ngfr (125365936): tumor necrosis factor receptor superfamily member 16 [K02583]
Pik3r2 (125348916): phosphatidylinositol 3-kinase regulatory subunit beta [K02649]
Pik3r3 (125355095): phosphatidylinositol 3-kinase regulatory subunit gamma [K02649]
Pik3r1 (125367817): phosphatidylinositol 3-kinase regulatory subunit alpha isoform X1 [K02649]
Hras (125362333): GTPase HRas isoform X1 [K02833]
Gsk3b (125351736): glycogen synthase kinase-3 beta isoform X1 [K03083; EC 2.7.11.26]
Sos1 (125356532): son of sevenless homolog 1 isoform X1 [K03099]
Sos2 (125363420): son of sevenless homolog 2 isoform X1 [K03099]
Traf6 (125361532): TNF receptor-associated factor 6 [K03175; EC 2.3.2.27]
Ntrk1 (125360177): high affinity nerve growth factor receptor [K03176; EC 2.7.10.1]
Rap1a (125355399): ras-related protein Rap-1A isoform X1 [K04353]
Bdnf (125361587): brain-derived neurotrophic factor isoform X1 [K04355]
Ntrk2 (125340063): BDNF/NT-3 growth factors receptor isoform X1 [K04360; EC 2.7.10.1]
Grb2 (125365698): growth factor receptor-bound protein 2 isoform X1 [K04364]
Braf (125347225): serine/threonine-protein kinase B-raf isoform X1 [K04365; EC 2.7.11.1]
Raf1 (125358819): RAF proto-oncogene serine/threonine-protein kinase isoform X1 [K04366; EC 2.7.11.1]
Map2k1 (125340362): dual specificity mitogen-activated protein kinase kinase 1 [K04368; EC 2.7.12.2]
Map2k2 (125348606): dual specificity mitogen-activated protein kinase kinase 2 [K04369; EC 2.7.12.2]
Mapk3 (125340801): mitogen-activated protein kinase 3 [K04371; EC 2.7.11.24]
Mapk1 (125349325): mitogen-activated protein kinase 1 [K04371; EC 2.7.11.24]
Rps6ka6 (125343550): ribosomal protein S6 kinase alpha-6 isoform X1 [K04373; EC 2.7.11.1]
Rps6ka3 (125344236): ribosomal protein S6 kinase alpha-3 isoform X1 [K04373; EC 2.7.11.1]
Rps6ka1 (125354763): ribosomal protein S6 kinase alpha-1 isoform X1 [K04373; EC 2.7.11.1]
125357612: ribosomal protein S6 kinase alpha-1/2/3/6 [K04373; EC 2.7.11.1]
125357613: ribosomal protein S6 kinase alpha-1/2/3/6 [K04373; EC 2.7.11.1]
Atf4 (125358158): cyclic AMP-dependent transcription factor ATF-4 [K04374]
Faslg (125360260): tumor necrosis factor ligand superfamily member 6 [K04389]
125343037: LOW QUALITY PROTEIN: ras-related C3 botulinum toxin substrate 1-like [K04392]
Rac1 (125366701): ras-related C3 botulinum toxin substrate 1 isoform X1 [K04392]
125345861: cell division control protein 42 homolog [K04393]
Cdc42 (125354689): cell division control protein 42 homolog [K04393]
Map3k1 (125367414): mitogen-activated protein kinase kinase kinase 1 isoform X1 [K04416; EC 2.7.11.25]
Map3k3 (125365123): mitogen-activated protein kinase kinase kinase 3 isoform X1 [K04421; EC 2.7.11.25]
Map3k5 (125357320): mitogen-activated protein kinase kinase kinase 5 isoform X1 [K04426; EC 2.7.11.25]
Map2k7 (125348683): dual specificity mitogen-activated protein kinase kinase 7 isoform X1 [K04431; EC 2.7.12.2]
Crkl (125349344): crk-like protein [K04438]
Crk (125365521): adapter molecule crk isoform X1 [K04438]
Mapk9 (125341845): mitogen-activated protein kinase 9 isoform X1 [K04440; EC 2.7.11.24]
Mapk8 (125346549): mitogen-activated protein kinase 8 isoform X1 [K04440; EC 2.7.11.24]
Mapk10 (125364712): mitogen-activated protein kinase 10 isoform X1 [K04440; EC 2.7.11.24]
Mapk13 (125352181): mitogen-activated protein kinase 13 [K04441; EC 2.7.11.24]
Mapk14 (125352654): mitogen-activated protein kinase 14 isoform X1 [K04441; EC 2.7.11.24]
Mapk11 (125356681): LOW QUALITY PROTEIN: mitogen-activated protein kinase 11 [K04441; EC 2.7.11.24]
Mapk12 (125357039): mitogen-activated protein kinase 12 isoform X1 [K04441; EC 2.7.11.24]
Mapkapk2 (125359327): MAP kinase-activated protein kinase 2 [K04443; EC 2.7.11.1]
Rps6ka5 (125362864): ribosomal protein S6 kinase alpha-5 isoform X1 [K04445; EC 2.7.11.1]
Jun (125355221): transcription factor Jun [K04448]
Tp53 (125365886): cellular tumor antigen p53 [K04451]
Akt2 (125338979): RAC-beta serine/threonine-protein kinase [K04456; EC 2.7.11.1]
Akt3 (125359645): RAC-gamma serine/threonine-protein kinase isoform X1 [K04456; EC 2.7.11.1]
125363440: RAC serine/threonine-protein kinase [K04456; EC 2.7.11.1]
Akt1 (125363452): RAC-alpha serine/threonine-protein kinase [K04456; EC 2.7.11.1]
Map2k5 (125340650): dual specificity mitogen-activated protein kinase kinase 5 isoform X1 [K04463; EC 2.7.12.2]
Mapk7 (125366140): mitogen-activated protein kinase 7 [K04464; EC 2.7.11.24]
Psen1 (125363459): presenilin 1 [K04505; EC 3.4.23.-]
Rhoa (125342586): transforming protein RhoA [K04513]
125347858: transforming protein RhoA-like [K04513]
125367464: transforming protein RhoA-like [K04513]
Camk2a (125340006): LOW QUALITY PROTEIN: calcium/calmodulin-dependent protein kinase type II subunit alpha [K04515; EC 2.7.11.17]
Camk2d (125341471): calcium/calmodulin-dependent protein kinase type II subunit delta isoform X1 [K04515; EC 2.7.11.17]
125345128: calcium/calmodulin-dependent protein kinase (CaM kinase) II [K04515; EC 2.7.11.17]
Camk2g (125346474): calcium/calmodulin-dependent protein kinase type II subunit gamma isoform X1 [K04515; EC 2.7.11.17]
Camk2b (125346610): calcium/calmodulin-dependent protein kinase type II subunit beta isoform X1 [K04515; EC 2.7.11.17]
125345234: presenilin 2 [K04522; EC 3.4.23.-]
Psen2 (125359911): presenilin 2 [K04522; EC 3.4.23.-]
Irak1 (125343817): interleukin-1 receptor-associated kinase 1 [K04730; EC 2.7.11.1]
Irak2 (125358785): interleukin-1 receptor-associated kinase 2 [K04731; EC 2.7.11.1]
Irak3 (125361608): interleukin-1 receptor-associated kinase 3 [K04732; EC 2.7.11.1]
Irak4 (125365792): interleukin-1 receptor-associated kinase 4 [K04733; EC 2.7.11.1]
Nfkbia (125363243): NF-kappa-B inhibitor alpha [K04734]
Rela (125361933): transcription factor p65 isoform X1 [K04735]
Ntrk3 (125338575): neurotrophic tyrosine kinase, receptor type 3 [K05101; EC 2.7.10.1]
Plcg2 (125357867): LOW QUALITY PROTEIN: 1-phosphatidylinositol 4,5-bisphosphate phosphodiesterase gamma-2 [K05859; EC 3.1.4.11]
Camk4 (125339862): calcium/calmodulin-dependent protein kinase IV [K05869; EC 2.7.11.17]
Nfkbie (125352535): NF-kappa-B inhibitor epsilon [K05872]
Prkcd (125358588): novel protein kinase C delta type [K06068; EC 2.7.11.13]
Pdpk1 (125341041): 3-phosphoinositide-dependent protein kinase 1 isoform X1 [K06276; EC 2.7.11.1]
Rapgef1 (125350572): rap guanine nucleotide exchange factor 1 [K06277]
Shc1 (125360001): SHC-transforming protein 1 isoform X1 [K06279]
Abl1 (125350456): tyrosine-protein kinase ABL1 isoform X1 [K06619; EC 2.7.10.2]
125344870: 14-3-3 protein epsilon-like [K06630]
125345592: 14-3-3 protein epsilon-like [K06630]
125345599: 14-3-3 protein epsilon-like [K06630]
Ywhae (125365431): 14-3-3 protein epsilon [K06630]
125366748: 14-3-3 protein epsilon-like [K06630]
125367231: 14-3-3 protein epsilon-like [K06630]
Sh2b2 (125368001): SH2B adapter protein 2 [K07193]
Ikbkb (125339226): inhibitor of nuclear factor kappa-B kinase subunit beta [K07209; EC 2.7.11.10]
Ptpn11 (125349100): tyrosine-protein phosphatase non-receptor type 11 isoform X1 [K07293; EC 3.1.3.48]
Kras (125342925): GTPase KRas isoform X1 [K07827]
Nras (125355453): GTPase NRas [K07828]
125345750: ras-related protein Rap-1b-like [K07836]
Rap1b (125361483): ras-related protein Rap-1b [K07836]
Ripk2 (125360718): receptor-interacting serine/threonine-protein kinase 2 [K08846; EC 2.7.11.1]
Matk (125348637): megakaryocyte-associated tyrosine kinase [K08888; EC 2.7.10.2]
Foxo3 (125357071): forkhead box protein O3 [K09408]
Gab1 (125341644): GRB2-associated-binding protein 1 isoform X1 [K09593]
125354431: tumor protein p73-like [K10148]
125354486: tumor protein p73-like isoform X1 [K10148]
Sort1 (125363800): sortilin [K12388]
Ntf4 (125338868): neurotrophin-4 [K12457]
Znf274 (125367968): neurotrophin receptor-interacting factor homolog isoform X1 [K12458]
Sh2b1 (125341129): SH2B adaptor protein 1/3 [K12459]
Sh2b3 (125349122): SH2B adaptor protein 1/3 [K12459]
Kidins220 (125356751): ankyrin repeat-rich membrane spanning protein [K12460]
Frs2 (125361353): fibroblast growth factor receptor substrate 2 isoform X1 [K12461]
Arhgdig (125341182): rho GDP-dissociation inhibitor 3 [K12462]
Arhgdia (125365254): rho GDP-dissociation inhibitor 1 [K12462]
Prdm4 (125359012): PR domain zinc finger protein 4 isoform X1 [K12463; EC 2.1.1.-]
Maged1 (125342936): melanoma-associated antigen D1 [K12464]
Bex5 (125344309): protein BEX3 [K12465]
Irs1 (125350245): insulin receptor substrate 1 [K16172]
Shc2 (125347922): SHC-transforming protein 2 [K17447]
Shc3 (125355540): SHC-transforming protein 3 [K17448]
Shc4 (125340436): SHC-transforming protein 4 [K17449]

Name of this pathway: Neurotrophin signaling pathway - Perognathus longimembris pacificus (Pacific pocket mouse)
KEGG pathway plop04722
Class: Organismal Systems > Nervous system

Neurotrophins are a family of trophic factors involved in differentiation and survival of neural cells. The neurotrophin family consists of nerve growth factor (NGF), brain derived neurotrophic factor (BDNF), neurotrophin 3 (NT-3), and neurotrophin 4 (NT-4). Neurotrophins exert their functions through engagement of Trk tyrosine kinase receptors or p75 neurotrophin receptor (p75NTR). Neurotrophin/Trk signaling is regulated by connecting a variety of intracellular signaling cascades, which include MAPK pathway, PI-3 kinase pathway, and PLC pathway, transmitting positive signals like enhanced survival and growth. On the other hand, p75NTR transmits both positive and nagative signals. These signals play an important role for neural development and additional higher-order activities such as learning and memory.
